EMBL GEMs Mycobacterium lacus DSM 44577: Nucleotide Salvage Pathway
Organism: Mycobacterium lacus DSM 44577
70 reactions and 48 genes.
The model file names no subsystems; reactions are grouped by the subsystem or pathway that their identifiers have in BiGG, VMH, KEGG or MetaCyc, so a group may be only a fragment of its pathway.

reaction | equation | compartment | EC | gene rule | PMID
Adenosine deaminase | Adenosine + H+ + H2O → Inosine + Ammonium | cytosol | 3.5.4.4 | WP_085162474.1 | -
Inosine hydrolase | H2O + Inosine → Hypoxanthine + D-Ribose | cytosol | 3.2.2.8 | WP_085160778.1 or WP_085161641.1 | -
Hypoxanthine dehydrogenase | H2O + Hypoxanthine + NAD+ → H+ + NADH + Xanthine | cytosol | 1.17.1.4 | WP_085160103.1 | -
Purine-nucleoside phosphorylase (Xanthosine) | Phosphate + Xanthosine ⇌ Alpha-D-Ribose 1-phosphate + Xanthine | cytosol | 2.4.2.1 | WP_085159417.1 | -
Purine-nucleoside phosphorylase (Adenosine) | Adenosine + Phosphate ⇌ Adenine + Alpha-D-Ribose 1-phosphate | cytosol | 2.4.2.1 | WP_085159417.1 | -
Adenine deaminase | Adenine + H+ + H2O → Hypoxanthine + Ammonium | cytosol | 3.5.4.2 | WP_085160811.1 | -
Hypoxanthine phosphoribosyltransferase (Hypoxanthine) | Hypoxanthine + 5-Phospho-alpha-D-ribose 1-diphosphate → IMP + Diphosphate | cytosol | 2.4.2.8 | WP_085157147.1 | -
Purine-nucleoside phosphorylase (Inosine) | Inosine + Phosphate ⇌ Hypoxanthine + Alpha-D-Ribose 1-phosphate | cytosol | 2.4.2.15 | WP_085159417.1 | -
Purine-nucleoside phosphorylase (Deoxyinosine) | Deoxyinosine + Phosphate ⇌ 2-Deoxy-D-ribose 1-phosphate + Hypoxanthine | cytosol | 2.4.2.4 | WP_085159417.1 | -
Purine-nucleoside phosphorylase (Deoxyadenosine) | Deoxyadenosine + Phosphate ⇌ 2-Deoxy-D-ribose 1-phosphate + Adenine | cytosol | 2.4.2.1 | WP_085159417.1 | -
Purine-nucleoside phosphorylase (Deoxyguanosine) | Deoxyguanosine + Phosphate ⇌ 2-Deoxy-D-ribose 1-phosphate + Guanine | cytosol | 2.4.2.4 | WP_085159417.1 | -
Thymidine phosphorylase | Phosphate + Thymidine ⇌ 2-Deoxy-D-ribose 1-phosphate + Thymine | cytosol | 2.4.2.4 | WP_085162475.1 | -
Guanine deaminase | Guanine + H+ + H2O → Ammonium + Xanthine | cytosol | 3.5.4.3 | WP_085160166.1 | -
Purine-nucleoside phosphorylase (Guanosine) | Guanosine + Phosphate ⇌ Guanine + Alpha-D-Ribose 1-phosphate | cytosol | 2.4.2.15 | WP_085159417.1 | -
Adenine phosphoribosyltransferase | Adenine + 5-Phospho-alpha-D-ribose 1-diphosphate → AMP + Diphosphate | cytosol | 2.4.2.8 | WP_085160466.1 | -
Adenylate kinase | AMP + ATP ⇌ 2 ADP | cytosol | 2.7.4.3 | - | -
Adenylate cyclase | ATP → CAMP + Diphosphate | cytosol | 4.6.1.1 | WP_085156969.1 or WP_085156987.1 or WP_085159701.1 or WP_085159757.1 or WP_085161787.1 or WP_085162983.1 or (WP_085158496.1 and WP_085158646.1 and WP_085158648.1) | -
3',5'-cyclic-nucleotide phosphodiesterase | CAMP + H2O → AMP + H+ | cytosol | 3.1.4.53 | WP_085159273.1 | -
Adenosine kinase | Adenosine + ATP → ADP + AMP + H+ | cytosol | 2.7.1.74 | WP_085161860.1 | -
ATP amine hydrolysis (spontaneous) | ATP + H+ + H2O → ITP + Ammonium | cytosol | 3.5.4.18 | none (spontaneous) | -
Nucleoside-triphosphatase (ITP) | H2O + ITP → H+ + IDP + Phosphate | cytosol | 3.6.1.5 | WP_085161161.1 | -
Nucleoside triphosphate pyrophosphorylase (itp) | H2O + ITP → H+ + IMP + Diphosphate | cytosol | 3.6.1.8 | WP_085158709.1 | -
Cytosine deaminase | Cytosine + H+ + H2O → Ammonium + Uracil | cytosol | 3.5.4.1 | WP_085163077.1 | -
Uracil phosphoribosyltransferase | 5-Phospho-alpha-D-ribose 1-diphosphate + Uracil → Diphosphate + UMP | cytosol | 2.4.2.9 | WP_085159419.1 or WP_085159826.1 | -
UMP kinase | ATP + UMP ⇌ ADP + UDP | cytosol | 2.7.4.4 | WP_085160266.1 or WP_085162863.1 | -
Cytidine deaminase | Cytidine + H+ + H2O → Ammonium + Uridine | cytosol | 3.5.4.5 | WP_085162476.1 | -
Cytidylate kinase (CMP) | ATP + CMP ⇌ ADP + CDP | cytosol | 2.7.4.25 | WP_085160266.1 | -
Nucleoside-diphosphate kinase (ATP:CDP) | ATP + CDP ⇌ ADP + CTP | cytosol | 2.7.4.6 | WP_085162942.1 | -
Nucleoside-triphosphatase (CTP) | CTP + H2O → CDP + H+ + Phosphate | cytosol | 3.6.1.5 | WP_085161161.1 | -
Ribonucleoside-diphosphate reductase (CDP) | CDP + Reduced thioredoxin → DCDP + H2O + Oxidized thioredoxin | cytosol | 1.17.4.1 | WP_085163023.1 or WP_085163137.1 or (WP_085160555.1 and WP_085160559.1) | -
Cytidylate kinase (dCMP) | ATP + DCMP ⇌ ADP + DCDP | cytosol | 2.7.4.25 | WP_085160266.1 | -
Nucleoside-diphosphate kinase (ATP:dCDP) | ATP + DCDP ⇌ ADP + DCTP | cytosol | 2.7.4.6 | WP_085162942.1 | -
DCTP deaminase | DCTP + H+ + H2O → DUTP + Ammonium | cytosol | 3.5.4.13 | WP_085159358.1 | -
DUTP diphosphatase | DUTP + H2O → DUMP + H+ + Diphosphate | cytosol | 3.6.1.23 | WP_085163201.1 | -
Thymidylate synthase | DUMP + 5,10-Methylenetetrahydrofolate → 7,8-Dihydrofolate + DTMP | cytosol | 2.1.1.45 | WP_085158231.1 or WP_085158333.1 or WP_085162079.1 | -
DTMP kinase | ATP + DTMP ⇌ ADP + DTDP | cytosol | 2.7.4.9 | WP_085161187.1 | -
Nucleoside-diphosphate kinase (ATP:dTDP) | ATP + DTDP ⇌ ADP + DTTP | cytosol | 2.7.4.6 | WP_085162942.1 | -
Nucleoside triphosphate pyrophosphorylase (dttp) | DTTP + H2O → DTMP + H+ + Diphosphate | cytosol | 3.6.1.19 | WP_085162574.1 | -
5'-nucleotidase (dTMP) | DTMP + H2O → Phosphate + Thymidine | cytosol | 3.1.3.89 | - | -
Nucleoside-diphosphate kinase (ATP:dUDP) | ATP + DUDP ⇌ ADP + DUTP | cytosol | 2.7.4.6 | WP_085162942.1 | -
Nucleoside triphosphate pyrophosphorylase (dctp) | DCTP + H2O → DCMP + H+ + Diphosphate | cytosol | 3.6.1.65 | WP_085156491.1 or WP_085157684.1 or WP_085162574.1 | -
Nucleoside triphosphate pyrophosphorylase (ctp) | CTP + H2O → CMP + H+ + Diphosphate | cytosol | 3.6.1.8 | WP_085156491.1 or WP_085157684.1 or WP_085162574.1 | -
GTP diphosphohydrolase | GTP + 2 H2O → GMP + 2 H+ + 2 Phosphate | cytosol | 3.6.1.5 | WP_085160468.1 | -
Guanylate kinase (GMP:ATP) | ATP + GMP ⇌ ADP + GDP | cytosol | 2.7.4.8 | WP_085159777.1 | -
GTP amine hydrolysis (spontaneous) | GTP + H+ + H2O → Ammonium + XTP | cytosol | - | none (spontaneous) | -
Nucleoside triphosphate pyrophosphorylase (xtp) | H2O + XTP → H+ + Diphosphate + Xanthosine 5'-phosphate | cytosol | 3.6.1.66 | WP_085158709.1 | -
Guanylate cyclase | GTP → 3',5'-Cyclic GMP + Diphosphate | cytosol | 4.6.1.2 | WP_085156969.1 or WP_085162983.1 | -
3',5'-cyclic-nucleotide phosphodiesterase | 3',5'-Cyclic GMP + H2O → GMP + H+ | cytosol | 3.1.4.35 | WP_085159273.1 | -
Nucleoside-diphosphate kinase (ATP:GDP) | ATP + GDP ⇌ ADP + GTP | cytosol | 2.7.4.6 | WP_085162942.1 | -
Nucleoside-diphosphate kinase (ATP:UDP) | ATP + UDP ⇌ ADP + UTP | cytosol | 2.7.4.6 | WP_085162942.1 | -
Nucleoside triphosphate pyrophosphorylase (utp) | H2O + UTP → H+ + Diphosphate + UMP | cytosol | 3.6.1.8 | WP_085162574.1 | -
Nicotinate-nucleotide adenylyltransferase | ATP + H+ + Nicotinate D-ribonucleotide ⇌ Deamino-NAD+ + Diphosphate | cytosol | 2.7.7.18 | WP_085162926.1 | -
Nucleoside-triphosphatase (GTP) | GTP + H2O → GDP + H+ + Phosphate | cytosol | 3.6.5.6 | WP_085161161.1 | -
Nucleoside triphosphate pyrophosphorylase (gtp) | GTP + H2O → GMP + H+ + Diphosphate | cytosol | 3.6.1.8 | WP_085156491.1 or WP_085162574.1 | -
Nucleoside triphosphate pyrophosphorylase (atp) | ATP + H2O → AMP + H+ + Diphosphate | cytosol | 3.6.1.8 | WP_085162574.1 | -
Nucleoside triphosphate tripolyhydrolase | GTP + H2O → Guanosine + Inorganic triphosphate | cytosol | - | WP_085161567.1 | -
Ribonucleoside-diphosphate reductase (ADP) | ADP + Reduced thioredoxin → DADP + H2O + Oxidized thioredoxin | cytosol | 1.17.4.1 | WP_085163023.1 or WP_085163137.1 | -
Deoxyadenylate kinase | ATP + DAMP ⇌ ADP + DADP | cytosol | 2.7.4.3 | WP_085163143.1 | -
Nucleoside-diphosphate kinase (ATP:dADP) | ATP + DADP ⇌ ADP + DATP | cytosol | 2.7.4.6 | WP_085162942.1 | -
DATP amine hydrolysis (spontaneous) | DATP + H+ + H2O → DITP + Ammonium | cytosol | - | none (spontaneous) | -
Nucleoside triphosphate pyrophosphorylase (ditp) | DITP + H2O → DIMP + H+ + Diphosphate | cytosol | 3.6.1.66 | WP_085158709.1 | -
5'-nucleotidase (dIMP) | DIMP + H2O → Deoxyinosine + Phosphate | cytosol | - | - | -
Nucleoside triphosphate pyrophosphorylase (datp) | DATP + H2O → DAMP + H+ + Diphosphate | cytosol | 3.6.1.19 | WP_085162574.1 | -
Ribonucleoside-diphosphate reductase (GDP) | GDP + Reduced thioredoxin → DGDP + H2O + Oxidized thioredoxin | cytosol | 1.17.4.1 | WP_085163023.1 or WP_085163137.1 or (WP_085160555.1 and WP_085160559.1) | -
Deoxyguanylate kinase (dGMP:ATP) | ATP + DGMP ⇌ ADP + DGDP | cytosol | 2.7.4.8 | WP_085159777.1 | -
Nucleoside-diphosphate kinase (ATP:dGDP) | ATP + DGDP ⇌ ADP + DGTP | cytosol | 2.7.4.6 | WP_085162942.1 | -
Nucleoside triphosphate pyrophosphorylase (dgtp) | DGTP + H2O → DGMP + H+ + Diphosphate | cytosol | 3.6.1.19 | WP_085156491.1 or WP_085162574.1 | -
Nucleoside triphosphate tripolyhydrolase | DGTP + H2O → Deoxyguanosine + Inorganic triphosphate | cytosol | 3.1.5.1 | WP_085161567.1 | -
Ribonucleoside-diphosphate reductase (UDP) | Reduced thioredoxin + UDP → DUDP + H2O + Oxidized thioredoxin | cytosol | 1.17.4.1 | WP_085163023.1 or WP_085163137.1 | -
Xanthosine hydrolase | H2O + Xanthosine → D-Ribose + Xanthine | cytosol | 3.2.2.1 | WP_085161641.1 | -